Target: Trappc9
Organism: Rattus norvegicus (translated from human by orthology)
Identifier: E9PU02

Regulation collected from pathway and interaction resources:
- Signalling regulators without a cited paper, each activates Trappc9: Lck [Cui2007, Wang]
- Zfp263 regulates transcription of Trappc9 [ENCODE-proximal, PAZAR, ReMap, DoRothEA confidence B; PMID 19887448]